Protoporphyrin-IX biosynthesis in Pasteurella felis

Class: Porphyrin-containing compound metabolism. Proteins placed by automatic annotation (unreviewed entries).

Sub-pathway: 5-aminolevulinate from L-glutamyl-tRNA(Glu)
Step 1 of 2: glutamyl-tRNA reductase (EC 1.2.1.70). Genes: hemA (B0188_01310, A0A1T0BA40)
  (S)-4-amino-5-oxopentanoate + tRNA(Glu) + NADP(+) = L-glutamyl-tRNA(Glu) + NADPH + H(+) [RHEA:12344]
Step 2 of 2: glutamate-1-semialdehyde 2,1-aminomutase (EC 5.4.3.8). Genes: hemL (B0188_10250, A0A1T0AVZ7)
  (S)-4-amino-5-oxopentanoate = 5-aminolevulinate [RHEA:14265]

Sub-pathway: coproporphyrinogen-III from 5-aminolevulinate
Step 1 of 4: porphobilinogen synthase (EC 4.2.1.24). Genes: B0188_09845 (A0A1T0AVW5), B0188_02275 (A0A1T0B8X8)
  2 5-aminolevulinate = porphobilinogen + 2 H2O + H(+) [RHEA:24064]
Step 2 of 4: hydroxymethylbilane synthase (EC 2.5.1.61). Genes: hemC (B0188_03950, A0A1T0B4Y4)
  4 porphobilinogen + H2O = hydroxymethylbilane + 4 NH4(+) [RHEA:13185]
Step 3 of 4: uroporphyrinogen-III synthase (EC 4.2.1.75). Genes: B0188_03955 (A0A1T0B4W3)
  hydroxymethylbilane = uroporphyrinogen III + H2O [RHEA:18965]
Step 4 of 4: uroporphyrinogen decarboxylase (EC 4.1.1.37). Genes: hemE (B0188_04015, A0A1T0B577)
  uroporphyrinogen III + 4 H(+) = coproporphyrinogen III + 4 CO2 [RHEA:19865]

Sub-pathway: protoporphyrinogen-IX from coproporphyrinogen-III (AdoMet route)
Step 1 of 1: coproporphyrinogen dehydrogenase (EC 1.3.98.3). Genes: B0188_00755 (A0A1T0BC32)
  coproporphyrinogen III + 2 S-adenosyl-L-methionine = protoporphyrinogen IX + 2 5'-deoxyadenosine + 2 L-methionine + 2 CO2 [RHEA:15425]

Sub-pathway: protoporphyrin-IX from protoporphyrinogen-IX
Step 1 of 1: protoporphyrinogen IX dehydrogenase (quinone) (EC 1.3.5.3). Genes: hemG (B0188_06255, A0A1T0B046)
  protoporphyrinogen IX + 3 a quinone = protoporphyrin IX + 3 a quinol [RHEA:65032]
  protoporphyrinogen IX + 3 a ubiquinone = protoporphyrin IX + 3 a ubiquinol [RHEA:63936]
  protoporphyrinogen IX + 3 a menaquinone = protoporphyrin IX + 3 a menaquinol [RHEA:27409]
